Pentose phosphate pathway - Chrysemys picta (western painted turtle)
KEGG pathway cpic00030
Organism: Chrysemys picta (western painted turtle) (Eukaryotes > Animals > Reptiles > Testudines)
Derived from the reference map by orthology, which does not show that the pathway is active here.
Class: Metabolism > Carbohydrate metabolism

The pentose phosphate pathway is a process of glucose turnover that produces NADPH as reducing equivalents and pentoses as essential parts of nucleotides. There are two different phases in the pathway. One is irreversible oxidative phase in which glucose-6P is converted to ribulose-5P by oxidative decarboxylation, and NADPH is generated. The other is reversible non-oxidative phase in which phosphorylated sugars are interconverted to generate xylulose-5P, ribulose-5P, and ribose-5P. Phosphoribosyl pyrophosphate (PRPP) formed from ribose-5P is an activated compound used in the biosynthesis of histidine and purine/pyrimidine nucleotides. This pathway map also shows the Entner-Doudoroff pathway where 6-P-gluconate is dehydrated and then cleaved into pyruvate and glyceraldehyde-3P.

## Pentose phosphate pathway (Pentose phosphate cycle) (module M00004, complete in this genome)
(1) beta-D-Glucose 6-phosphate => D-Glucono-1,5-lactone 6-phosphate. beta-D-Glucose 6-phosphate + NADP+ <=> D-Glucono-1,5-lactone 6-phosphate + NADPH + H+ (R02736, EC 1.1.1.363, 1.1.1.49). Catalysed by glucose-6-phosphate 1-dehydrogenase: G6PD (101939850); hexose-6-phosphate dehydrogenase: H6PD (101951423). Alternatively: beta-D-Glucose 6-phosphate + NAD+ <=> D-Glucono-1,5-lactone 6-phosphate + NADH + H+ (R10907, EC 1.1.1.363). Catalysed by glucose-6-phosphate 1-dehydrogenase: G6PD.
(2) D-Glucono-1,5-lactone 6-phosphate => 6-Phospho-D-gluconate. D-Glucono-1,5-lactone 6-phosphate + H2O <=> 6-Phospho-D-gluconate (R02035, EC 3.1.1.31). Catalysed by 6-phosphogluconolactonase: PGLS (101949630); hexose-6-phosphate dehydrogenase: H6PD.
(3) 6-Phospho-D-gluconate => D-Ribulose 5-phosphate. 6-Phospho-D-gluconate + NADP+ <=> D-Ribulose 5-phosphate + CO2 + NADPH + H+ (R01528, EC 1.1.1.44). Catalysed by 6-phosphogluconate dehydrogenase: PGD (101952747). Alternatively: 6-Phospho-D-gluconate + NAD+ <=> D-Ribulose 5-phosphate + CO2 + NADH + H+ (R10221, EC 1.1.1.343). Catalysed by 6-phosphogluconate dehydrogenase: PGD.
(4) D-Ribulose 5-phosphate <=> D-Xylulose 5-phosphate (R01529, EC 5.1.3.1). Catalysed by ribulose-phosphate 3-epimerase: RPE (101944399).
(5) From the product of step 3: D-Ribulose 5-phosphate <=> D-Ribose 5-phosphate. D-Ribose 5-phosphate <=> D-Ribulose 5-phosphate (R01056, EC 5.3.1.6). Catalysed by ribose 5-phosphate isomerase A: RPIA (101948129).
(6) D-Ribose 5-phosphate + D-Xylulose 5-phosphate <=> Sedoheptulose 7-phosphate + D-Glyceraldehyde 3-phosphate. Sedoheptulose 7-phosphate + D-Glyceraldehyde 3-phosphate <=> D-Ribose 5-phosphate + D-Xylulose 5-phosphate (R01641, EC 2.2.1.1). Catalysed by transketolase: TKTL1 (101938134), TKT (101950976).
(7) Sedoheptulose 7-phosphate + D-Glyceraldehyde 3-phosphate <=> D-Erythrose 4-phosphate + D-Fructose 6-phosphate (R08575, EC 2.2.1.2). Catalysed by transaldolase: TALDO1 (101951049).
(8) D-Erythrose 4-phosphate + D-Xylulose 5-phosphate <=> D-Fructose 6-phosphate + D-Glyceraldehyde 3-phosphate. D-Fructose 6-phosphate + D-Glyceraldehyde 3-phosphate <=> D-Erythrose 4-phosphate + D-Xylulose 5-phosphate (R01067, EC 2.2.1.1). Catalysed by transketolase: TKTL1, TKT.
(9) D-Fructose 6-phosphate <=> alpha-D-Glucose 6-phosphate. alpha-D-Glucose 6-phosphate <=> D-Fructose 6-phosphate (R13199, EC 5.3.1.9). Catalysed by glucose-6-phosphate isomerase: GPI (101934317).
(10) alpha-D-Glucose 6-phosphate <=> beta-D-Glucose 6-phosphate (R02739, EC 5.3.1.9). Catalysed by glucose-6-phosphate isomerase: GPI.

## Further reactions
- D-Fructose 6-phosphate => D-Fructose 1,6-bisphosphate. ATP + D-Fructose 6-phosphate <=> ADP + D-Fructose 1,6-bisphosphate (R00756, EC 2.7.1.11). Catalysed by 6-phosphofructokinase 1: PFKL (101931604), PFKP (101935728), PFKM (101949044).
- D-Fructose 1,6-bisphosphate <=> D-Glyceraldehyde 3-phosphate. D-Fructose 1,6-bisphosphate <=> Glycerone phosphate + D-Glyceraldehyde 3-phosphate (R01068, EC 4.1.2.13). Catalysed by fructose-bisphosphate aldolase, class I: ALDOB (101938009), ALDOA (101939085), ALDOC (101941029).
- D-Ribose 5-phosphate <=> 5-Phospho-alpha-D-ribose 1-diphosphate. ATP + D-Ribose 5-phosphate <=> AMP + 5-Phospho-alpha-D-ribose 1-diphosphate (R01049, EC 2.7.6.1). Catalysed by ribose-phosphate pyrophosphokinase: PRPS1 (101934196), PRPS2 (101946566).
- D-Fructose 1,6-bisphosphate => D-Fructose 6-phosphate. D-Fructose 1,6-bisphosphate + H2O <=> D-Fructose 6-phosphate + Orthophosphate (R00762, EC 3.1.3.11). Catalysed by fructose-1,6-bisphosphatase I: FBP1 (101943696), 101944133.
- alpha-D-Glucose 6-phosphate <=> beta-D-Fructose 6-phosphate (R02740, EC 5.3.1.9). Catalysed by glucose-6-phosphate isomerase: GPI.
- D-Gluconic acid => 6-Phospho-D-gluconate. ATP + D-Gluconic acid <=> ADP + 6-Phospho-D-gluconate (R01737, EC 2.7.1.12). Catalysed by gluconokinase: IDNK (101933070).
- D-Glycerate => 2-Phospho-D-glycerate. D-Glycerate + ATP <=> 2-Phospho-D-glycerate + ADP (R08572, EC 2.7.1.165). Catalysed by glycerate 2-kinase: GLYCTK (101948449).
- D-Glucono-1,5-lactone => D-Gluconic acid. D-Glucono-1,5-lactone + H2O <=> D-Gluconic acid (R01519, EC 3.1.1.17). Catalysed by gluconolactonase: 101941338, RGN (101941613).
- D-Ribose <=> D-Ribose 5-phosphate. ATP + D-Ribose <=> ADP + D-Ribose 5-phosphate (R01051, EC 2.7.1.15). Catalysed by ribokinase: RBKS (101944631).
- alpha-D-Ribose 1-phosphate <=> D-Ribose 5-phosphate (R01057, EC 5.4.2.2, 5.4.2.7). Catalysed by phosphoglucomutase: PGM1 (101947993); phosphoglucomutase / phosphopentomutase: PGM2 (101935506).
- Sedoheptulose => Sedoheptulose 7-phosphate. ATP + Sedoheptulose <=> ADP + Sedoheptulose 7-phosphate (R01844, EC 2.7.1.14). Catalysed by sedoheptulokinase: SHPK (101943394).
- 2-Deoxy-D-ribose 1-phosphate <=> 2-Deoxy-D-ribose 5-phosphate (R02749, EC 5.4.2.7). Catalysed by phosphoglucomutase / phosphopentomutase: PGM2.
- 2-Deoxy-D-ribose 5-phosphate <=> D-Glyceraldehyde 3-phosphate. 2-Deoxy-D-ribose 5-phosphate <=> D-Glyceraldehyde 3-phosphate + Acetaldehyde (R01066, EC 4.1.2.4). Catalysed by deoxyribose-phosphate aldolase: DERA (101954151).
- Deoxyribose <=> 2-Deoxy-D-ribose 5-phosphate. 2-Deoxy-D-ribose 5-phosphate + ADP <=> Deoxyribose + ATP (R02750, EC 2.7.1.15). Catalysed by ribokinase: RBKS.

## Compounds on the reference map, across all species
Pyruvate; D-Glucose; D-Fructose 6-phosphate; D-Ribose 5-phosphate; D-Glyceraldehyde 3-phosphate; 5-Phospho-alpha-D-ribose 1-diphosphate; D-Ribose; 3-Phospho-D-glycerate; D-Glucono-1,5-lactone; D-Ribulose 5-phosphate; 2-Dehydro-3-deoxy-D-gluconate; beta-D-Glucose; D-Xylulose 5-phosphate; D-Gluconic acid; D-Glycerate; D-Erythrose 4-phosphate; 6-Phospho-D-gluconate; D-Fructose 1,6-bisphosphate; D-Glyceraldehyde; alpha-D-Ribose 1-phosphate; 2-Phospho-D-glycerate; alpha-D-Glucose 6-phosphate; 2-Deoxy-D-ribose 1-phosphate; 2-Deoxy-D-ribose 5-phosphate; D-Ribose 1,5-bisphosphate; beta-D-Glucose 6-phosphate; D-Ribulose 1,5-bisphosphate; 6-Phospho-2-dehydro-D-gluconate; D-Glucono-1,5-lactone 6-phosphate; Deoxyribose; Sedoheptulose; 2-Amino-2-deoxy-D-gluconate; 2-Dehydro-3-deoxy-6-phospho-D-gluconate; Sedoheptulose 7-phosphate; D-arabino-Hex-3-ulose 6-phosphate; 2-Keto-D-gluconic acid; D-Glucosaminate-6-phosphate

## Modules complete in this genome
- Pentose phosphate pathway (Pentose phosphate cycle) (M00004)
- PRPP biosynthesis, ribose-5P => PRPP (M00005)
- Pentose phosphate pathway, oxidative phase, glucose-6P => ribulose-5P (M00006)
- Pentose phosphate pathway, non-oxidative phase, fructose-6P => ribose-5P (M00007)

## Related pathways
- Glycolysis / Gluconeogenesis; Pentose and glucuronate interconversions; Galactose metabolism; Purine metabolism; Pyrimidine metabolism; Histidine metabolism; Glyoxylate and dicarboxylate metabolism; Vitamin B6 metabolism
